Organism: Vibrio gigantis. Proteins placed by automatic annotation (unreviewed entries).

Member: D-alanine--D-alanine ligase (EC 6.3.2.4). Genes: ddl (F4W18_05095, A0A5M9P3C4)
  2 D-alanine + ATP = D-alanyl-D-alanine + ADP + phosphate + H(+) [RHEA:11224]
Member: UDP-N-acetylmuramate dehydrogenase (EC 1.3.1.98). Genes: murB (F4W18_17750, A0A5M9NEW5)
  UDP-N-acetyl-alpha-D-muramate + NADP(+) = UDP-N-acetyl-3-O-(1-carboxyvinyl)-alpha-D-glucosamine + NADPH + H(+) [RHEA:12248]
Member: glutamate racemase (EC 5.1.1.3). Genes: murI (F4W18_24105, A0A5M9NEP5)
  L-glutamate = D-glutamate [RHEA:12813]
Member: UDP-N-acetylmuramoyl-L-alanine--D-glutamate ligase (EC 6.3.2.9). Genes: murD (F4W18_21520, A0A5M9N510)
  UDP-N-acetyl-alpha-D-muramoyl-L-alanine + D-glutamate + ATP = UDP-N-acetyl-alpha-D-muramoyl-L-alanyl-D-glutamate + ADP + phosphate + H(+) [RHEA:16429]
Member: UDP-N-acetylglucosamine 1-carboxyvinyltransferase (EC 2.5.1.7). Genes: murA (F4W18_24560, A0A5M9N6P1)
  phosphoenolpyruvate + UDP-N-acetyl-alpha-D-glucosamine = UDP-N-acetyl-3-O-(1-carboxyvinyl)-alpha-D-glucosamine + phosphate [RHEA:18681]
Member: UDP-N-acetylmuramate--L-alanine ligase (EC 6.3.2.8). Genes: murC (F4W18_21535, A0A5M9N4B0)
  UDP-N-acetyl-alpha-D-muramate + L-alanine + ATP = UDP-N-acetyl-alpha-D-muramoyl-L-alanine + ADP + phosphate + H(+) [RHEA:23372]
Member: UDP-N-acetylmuramoyl-L-alanyl-D-glutamate--2,6-diaminopimelate ligase (EC 6.3.2.13). Genes: murE (F4W18_21505, A0A5M9N4J3)
  UDP-N-acetyl-alpha-D-muramoyl-L-alanyl-D-glutamate + meso-2,6-diaminopimelate + ATP = UDP-N-acetyl-alpha-D-muramoyl-L-alanyl-gamma-D-glutamyl-meso-2,6-diaminopimelate + ADP + phosphate + H(+) [RHEA:23676]
Member: peptidoglycan glycosyltransferase (EC 2.4.99.28). Genes: rodA (F4W18_23405, A0A5M9N8A8), ftsW (F4W18_21525, A0A5M9NAR7), mrcB (F4W18_19770, A0A5M9NAZ7), F4W18_18240 (A0A5M9NDA1)
  [GlcNAc-(1->4)-Mur2Ac(oyl-L-Ala-gamma-D-Glu-L-Lys-D-Ala-D-Ala)](n)-di-trans,octa-cis-undecaprenyl diphosphate + beta-D-GlcNAc-(1->4)-Mur2Ac(oyl-L-Ala-gamma-D-Glu-L-Lys-D-Ala-D-Ala)-di-trans,octa-cis-undecaprenyl diphosphate = [GlcNAc-(1->4)-Mur2Ac(oyl-L-Ala-gamma-D-Glu-L-Lys-D-Ala-D-Ala)](n+1)-di-trans,octa-cis-undecaprenyl diphosphate + di-trans,octa-cis-undecaprenyl diphosphate + H(+) [RHEA:23708]
Member: UDP-N-acetylmuramoyl-tripeptide--D-alanyl-D-alanine ligase (EC 6.3.2.10). Genes: murF (F4W18_21510, A0A5M9N711)
  D-alanyl-D-alanine + UDP-N-acetyl-alpha-D-muramoyl-L-alanyl-gamma-D-glutamyl-meso-2,6-diaminopimelate + ATP = UDP-N-acetyl-alpha-D-muramoyl-L-alanyl-gamma-D-glutamyl-meso-2,6-diaminopimeloyl-D-alanyl-D-alanine + ADP + phosphate + H(+) [RHEA:28374]
Member: phospho-N-acetylmuramoyl-pentapeptide-transferase (EC 2.7.8.13). Genes: mraY (F4W18_21515, A0A5M9NF71)
  UDP-N-acetyl-alpha-D-muramoyl-L-alanyl-gamma-D-glutamyl-meso-2,6-diaminopimeloyl-D-alanyl-D-alanine + di-trans,octa-cis-undecaprenyl phosphate = di-trans,octa-cis-undecaprenyl diphospho-N-acetyl-alpha-D-muramoyl-L-alanyl-D-glutamyl-meso-2,6-diaminopimeloyl-D-alanyl-D-alanine + UMP [RHEA:28386]
Member: undecaprenyldiphospho-muramoylpentapeptide beta-N-acetylglucosaminyltransferase (EC 2.4.1.227). Genes: murG (F4W18_21530, A0A5M9N8M8)
  di-trans,octa-cis-undecaprenyl diphospho-N-acetyl-alpha-D-muramoyl-L-alanyl-D-glutamyl-meso-2,6-diaminopimeloyl-D-alanyl-D-alanine + UDP-N-acetyl-alpha-D-glucosamine = di-trans,octa-cis-undecaprenyl diphospho-[N-acetyl-alpha-D-glucosaminyl-(1->4)]-N-acetyl-alpha-D-muramoyl-L-alanyl-D-glutamyl-meso-2,6-diaminopimeloyl-D-alanyl-D-alanine + UDP + H(+) [RHEA:31227]
Other members. Genes: mrdA (F4W18_23410, A0A5M9N3A9), F4W18_23395 (A0A5M9N3C1), ftsI (F4W18_21500, A0A5M9N994), murJ (F4W18_21865, A0A5M9NA34), F4W18_11095 (A0A5M9NZQ0), F4W18_03920 (A0A5M9P2V6), F4W18_09910 (A0A5M9P2Z5), mrdA (F4W18_04375, A0A5M9P5C5), mrdA (F4W18_05190, A0A5M9P5S4), F4W18_01000 (A0A5M9P600), F4W18_03515 (A0A5M9P6I0), F4W18_03520 (A0A5M9P7Q8)

Pathway: peptidoglycan biosynthesis (cell wall biogenesis) in Vibrio gigantis.
